A KEGG organism pathway
Organism: Pseudothermotoga thermarum (Prokaryotes > Bacteria > Thermotogota > Pseudothermotoga)
The steps and any description are KEGG's general ones. This genome's genes are matched to them by orthology.
Only part of this genome's gene assignments is listed here.

Reaction sequence 1 (genes listed for only part of it)
Step 1: Chorismate => Anthranilate. Chorismate + Ammonia <=> Anthranilate + Pyruvate + H2O (R00985, EC 4.1.3.27). Catalysed by anthranilate synthase component I: Theth_0480. Alternatively: Chorismate + L-Glutamine <=> Anthranilate + Pyruvate + L-Glutamate (R00986, EC 4.1.3.27). Catalysed by anthranilate synthase component I: Theth_0480.
Step 2: Anthranilate <=> N-(5-Phospho-D-ribosyl)anthranilate. Reaction R01073.
Step 3: N-(5-Phospho-D-ribosyl)anthranilate <=> 1-(2-Carboxyphenylamino)-1-deoxy-D-ribulose 5-phosphate (R03509, EC 5.3.1.24). Catalysed by phosphoribosylanthranilate isomerase: Theth_0484.
Step 4: 1-(2-Carboxyphenylamino)-1-deoxy-D-ribulose 5-phosphate <=> Indoleglycerol phosphate. Reaction R03508.
Step 5: Indoleglycerol phosphate <=> L-Tryptophan. Reaction R02722.

Further reactions
2-Dehydro-3-deoxy-D-arabino-heptonate 7-phosphate => 3-Dehydroquinate. 2-Dehydro-3-deoxy-D-arabino-heptonate 7-phosphate <=> 3-Dehydroquinate + Orthophosphate (R03083, EC 4.2.3.4). Catalysed by shikimate kinase / 3-dehydroquinate synthase: Theth_0489.
Shikimate => Shikimate 3-phosphate. ATP + Shikimate <=> ADP + Shikimate 3-phosphate (R02412, EC 2.7.1.71). Catalysed by shikimate kinase / 3-dehydroquinate synthase: Theth_0489.
5-O-(1-Carboxyvinyl)-3-phosphoshikimate => Chorismate. 5-O-(1-Carboxyvinyl)-3-phosphoshikimate <=> Chorismate + Orthophosphate (R01714, EC 4.2.3.5). Catalysed by chorismate synthase: Theth_0490.
Phenylpyruvate <=> L-Phenylalanine. L-Phenylalanine + 2-Oxoglutarate <=> Phenylpyruvate + L-Glutamate (R00694, EC 2.6.1.1). Catalysed by aspartate aminotransferase: Theth_1270.
3-(4-Hydroxyphenyl)pyruvate <=> L-Tyrosine. L-Tyrosine + 2-Oxoglutarate <=> 3-(4-Hydroxyphenyl)pyruvate + L-Glutamate (R00734, EC 2.6.1.1). Catalysed by aspartate aminotransferase: Theth_1270.

The pathway described above: Phenylalanine, tyrosine and tryptophan biosynthesis - Pseudothermotoga thermarum
KEGG pathway tta00400
Class: Metabolism > Amino acid metabolism

Modules complete in this genome
Tryptophan biosynthesis, chorismate => tryptophan (M00023)
